Phytohormone action > jasmonic acid > transport > jasmonic acid transporter (JAT)
Cucumis sativus, MapMan bin assignment (MapMan store resource 536)

Identifier: 11.7.4.1
Parent bin: Phytohormone action > jasmonic acid > transport

Genes assigned to this bin (2):
- csav3_3g035230
- csav3_5g026120
